XMP biosynthesis via salvage pathway in Faecalicatena contorta

Class: Purine metabolism. Proteins placed by automatic annotation (unreviewed entries).

Sub-pathway: XMP from xanthine
Step 1 of 1: xanthine phosphoribosyltransferase (EC 2.4.2.22). Genes: xpt (SAMN05216529_109146, A0A315ZUY4)
  XMP + diphosphate = xanthine + 5-phospho-alpha-D-ribose 1-diphosphate [RHEA:10800]
